Protein biosynthesis > ribosome biogenesis > large ribosomal subunit (LSU) > LSU processome > pre-60S ribosomal subunit nuclear assembly > assembly factor (RID3)
Amborella trichopoda, MapMan bin assignment (PLAZA 5.0)

Identifier: 17.1.2.2.1.13
Parent bin: Protein biosynthesis > ribosome biogenesis > large ribosomal subunit (LSU) > LSU processome > pre-60S ribosomal subunit nuclear assembly

Genes assigned to this bin (2):
- ATR0021G051
- ATR0686G098
